A KEGG organism pathway
Organism: Candidatus Lokiarchaeum ossiferum (Prokaryotes > Archaea > Promethearchaeota > Lokiarchaeum)
Genes are placed on KEGG's reference pathway by orthology. The organism may not use every step.

Reactions
  di-trans,poly-cis-Undecaprenyl diphosphate => di-trans,poly-cis-Undecaprenyl phosphate. di-trans,poly-cis-Undecaprenyl diphosphate + H2O <=> di-trans,poly-cis-Undecaprenyl phosphate + Orthophosphate (R05627, EC 3.6.1.27). Catalysed by undecaprenyl-diphosphatase: NEF87_000941; undecaprenyl-diphosphatase: NEF87_004715.

This pathway is Teichoic acid biosynthesis - Candidatus Lokiarchaeum ossiferum.
KEGG pathway lob00552
Class: Metabolism > Glycan biosynthesis and metabolism

Teichoic acids (TAs) are a class of cell surface glycopolymers found in the cell wall of Gram-positive bacteria. They are anionic polymers consisting of glycerol phosphate (GroP) or ribitol phosphate (RboP) repeat units linked by phosphodiester bonds. There are two types of teichoic acids: wall teichoic acid (WTA), which is attached to peptidoglycan by a disaccharide linkage unit, and lipoteichoic acid (LTA), which is attached to the plasma membrane by the Glc-DAG anchor. The repat units of both WTA and LTA may further be modified by glycosyl residues and/or D-alanine esters, generating structural variations.
